Clusters of the STRING functional association network
Organism: Streptomyces venezuelae ATCC 10712

Mixed, incl. Membrane component of ABC transporter, predicted, and Virulence activator alpha C-term: SVEN_3593, SVEN_3594, SVEN_3595, SVEN_3596, SVEN_3597
Mixed, incl. MacB-like periplasmic core domain, and Bacterial Ig domain, transpeptidase-associated: SVEN_4604, SVEN_4605, SVEN_4606, SVEN_6667, SVEN_6668
Mixed, incl. Protein of unknown function DUF4287, and MacB, ATP-binding domain: SVEN_3815, SVEN_3816, SVEN_3817, SVEN_3818, SVEN_3819, SVEN_3820
Mixed, incl. FecCD transport family, and ABC transporter periplasmic binding domain: SVEN_0164, SVEN_0165, SVEN_0166, SVEN_0776, SVEN_0777, SVEN_0778, SVEN_1214, SVEN_1215, SVEN_1219, SVEN_1423, SVEN_1953, SVEN_1954, SVEN_1955, SVEN_1956, SVEN_1957, SVEN_1958, SVEN_1997, SVEN_2664, SVEN_2665, SVEN_2666, SVEN_2667, SVEN_3150, SVEN_3736, SVEN_3737, SVEN_3738, SVEN_3739, SVEN_3740, SVEN_4132, SVEN_4133, SVEN_4134, SVEN_5571, SVEN_6529, SVEN_6530, SVEN_7050, SVEN_7051, SVEN_7052, SVEN_7058, SVEN_7063, SVEN_7064, SVEN_7065, SVEN_7376, SVEN_7377, SVEN_7378, SVEN_7379, SVEN_7380, SVEN_7381, SVEN_7382, SVEN_7383, SVEN_7384
Mixed, incl. FecCD transport family, and Periplasmic binding protein: SVEN_0164, SVEN_0165, SVEN_0166, SVEN_0776, SVEN_0777, SVEN_0778, SVEN_1423, SVEN_1954, SVEN_1997, SVEN_2664, SVEN_2665, SVEN_2666, SVEN_3150, SVEN_4132, SVEN_4133, SVEN_4134, SVEN_5571, SVEN_7050, SVEN_7051, SVEN_7052, SVEN_7058, SVEN_7063, SVEN_7064, SVEN_7065, SVEN_7376, SVEN_7377, SVEN_7378, SVEN_7379, SVEN_7380, SVEN_7381, SVEN_7382, SVEN_7383, SVEN_7384
FecCD transport family, and Periplasmic binding protein: SVEN_0164, SVEN_0165, SVEN_0166, SVEN_0776, SVEN_0777, SVEN_0778, SVEN_1423, SVEN_1954, SVEN_1997, SVEN_2664, SVEN_2665, SVEN_2666, SVEN_3150, SVEN_4132, SVEN_4133, SVEN_4134, SVEN_5571, SVEN_7050, SVEN_7051, SVEN_7052, SVEN_7058, SVEN_7063, SVEN_7064, SVEN_7065
FecCD transport family, and Periplasmic binding protein: SVEN_0164, SVEN_0165, SVEN_0166, SVEN_1423, SVEN_1954, SVEN_1997, SVEN_2664, SVEN_2665, SVEN_2666, SVEN_4132, SVEN_4133, SVEN_4134, SVEN_7050, SVEN_7051, SVEN_7052, SVEN_7058, SVEN_7063, SVEN_7064, SVEN_7065
FecCD transport family, and Periplasmic binding protein: SVEN_1423, SVEN_1954, SVEN_1997, SVEN_4132, SVEN_4133, SVEN_4134, SVEN_7050, SVEN_7051, SVEN_7052, SVEN_7058, SVEN_7063, SVEN_7064, SVEN_7065
Periplasmic binding protein, and FecCD transport family: SVEN_1423, SVEN_1997, SVEN_4132, SVEN_4133, SVEN_4134, SVEN_7058
Periplasmic binding protein, and FecCD transport family: SVEN_0164, SVEN_0165, SVEN_0166, SVEN_2664, SVEN_2665, SVEN_2666
Mixed, incl. GHMP kinase N-terminal domain, and Periplasmic binding protein: SVEN_7379, SVEN_7380, SVEN_7381, SVEN_7382, SVEN_7383, SVEN_7384
De novo UMP biosynthetic process: pyrF, pyrD, carB, carA, SVEN_1085, pyrC, pyrB, pyrR, pyrE, SVEN_3696
Mixed, incl. Deferrochelatase, and Iron ion transmembrane transport: SVEN_1953, SVEN_1955, SVEN_1956, SVEN_1957, SVEN_1958, SVEN_3736, SVEN_3737, SVEN_3738, SVEN_3739, SVEN_3740
Mixed, incl. Deferrochelatase, and Response to copper ion: SVEN_3736, SVEN_3737, SVEN_3738, SVEN_3739, SVEN_3740
Iron ion transmembrane transport, and Deferrochelatase: SVEN_1953, SVEN_1955, SVEN_1956, SVEN_1957, SVEN_1958
Pyrimidine biosynthesis: carB, carA, pyrC, pyrB, pyrR
Mostly uncharacterized, incl. Polyamine transport, and FAD dependent oxidoreductase: SVEN_2282, SVEN_2283, SVEN_2615, SVEN_2616, SVEN_2617, SVEN_2618, SVEN_2619, SVEN_2620, SVEN_2621, SVEN_2622, SVEN_2623, SVEN_2624, SVEN_2625, SVEN_2626, SVEN_2627, SVEN_2628, SVEN_2629, SVEN_3390, SVEN_4016, SVEN_4017, SVEN_4018, SVEN_4019, SVEN_4020, SVEN_4021, SVEN_4022, SVEN_4023, SVEN_5314, SVEN_5315, SVEN_5316, SVEN_5317, SVEN_5318, SVEN_5319, SVEN_5320, SVEN_5321, SVEN_5330, SVEN_5331, potA, SVEN_5333, SVEN_5334, SVEN_5335, SVEN_5336, SVEN_6783
Mixed, incl. Polyamine transport, and FAD dependent oxidoreductase: SVEN_2282, SVEN_2283, SVEN_2615, SVEN_2616, SVEN_2617, SVEN_2618, SVEN_2619, SVEN_2620, SVEN_2621, SVEN_2622, SVEN_2623, SVEN_2624, SVEN_2625, SVEN_2626, SVEN_2627, SVEN_2628, SVEN_2629, SVEN_5314, SVEN_5315, SVEN_5316, SVEN_5317, SVEN_5318, SVEN_5319, SVEN_5320, SVEN_5321, SVEN_5330, SVEN_5331, potA, SVEN_5333, SVEN_5334, SVEN_5335, SVEN_5336, SVEN_6783
Mixed, incl. Polyamine transport, and Aminobutyraldehyde dehydrogenase: SVEN_2282, SVEN_2283, SVEN_5314, SVEN_5315, SVEN_5316, SVEN_5317, SVEN_5318, SVEN_5319, SVEN_5320, SVEN_5321, SVEN_5330, SVEN_5331, potA, SVEN_5333, SVEN_5334, SVEN_5335, SVEN_5336, SVEN_6783
Mixed, incl. Aminobutyraldehyde dehydrogenase, and adenosylmethionine-8-amino-7-oxononanoate transaminase activity: SVEN_5314, SVEN_5315, SVEN_5316, SVEN_5317, SVEN_5318
Polyamine transport, and MetI-like superfamily: SVEN_5319, SVEN_5331, potA, SVEN_5333, SVEN_5334
Mostly uncharacterized, incl. HAD-hyrolase-like, and Putrescine transport: SVEN_2615, SVEN_2616, SVEN_2617, SVEN_2618, SVEN_2619, SVEN_2620, SVEN_2621, SVEN_2622, SVEN_2623, SVEN_2624, SVEN_2625, SVEN_2626
Mixed, incl. Putrescine transport, and Bacterial extracellular solute-binding protein: SVEN_2619, SVEN_2620, SVEN_2621, SVEN_2622, SVEN_2623, SVEN_2624
Mixed, incl. Aminoglycoside/hydroxyurea antibiotic resistance kinase, and Thioredoxin-like fold: SVEN_4016, SVEN_4017, SVEN_4018, SVEN_4019, SVEN_4020
Mixed, incl. DNA-binding HTH domain, TetR-type, and Endomembrane system: SVEN_0181, SVEN_0283, SVEN_0284, SVEN_1988, SVEN_1989, SVEN_2289, SVEN_3110, SVEN_3513, SVEN_3514, SVEN_3781, SVEN_3782, SVEN_3783, SVEN_3937, SVEN_3938, SVEN_3939, SVEN_4156, SVEN_4157, SVEN_4158, SVEN_4169, SVEN_4590, SVEN_4607, SVEN_5035, SVEN_5070, SVEN_5071, SVEN_5079, SVEN_5080, SVEN_6024, SVEN_6025, SVEN_6485, SVEN_6487, SVEN_6937, SVEN_6938, SVEN_7301, SVEN_7369, SVEN_7435, SVEN_7436, SVEN_7437, SVEN_7438, SVEN_7439, SVEN_7441
Mostly uncharacterized, incl. Tetracycline repressor TetR, C-terminal, and Platelet-activating factor acetylhydrolase, isoform II: SVEN_1988, SVEN_1989, SVEN_3110, SVEN_3513, SVEN_3514, SVEN_3937, SVEN_3938, SVEN_3939, SVEN_4156, SVEN_4157, SVEN_4158, SVEN_5079, SVEN_5080, SVEN_6024, SVEN_6025, SVEN_6937, SVEN_6938, SVEN_7301, SVEN_7435, SVEN_7436, SVEN_7437, SVEN_7438
Mixed, incl. Tetracycline repressor TetR, C-terminal, and Platelet-activating factor acetylhydrolase, isoform II: SVEN_3110, SVEN_3513, SVEN_3514, SVEN_3937, SVEN_3938, SVEN_3939, SVEN_6937, SVEN_6938, SVEN_7301, SVEN_7435, SVEN_7436, SVEN_7437, SVEN_7438
Mixed, incl. Platelet-activating factor acetylhydrolase, isoform II, and Tetracycline repressor TetR, C-terminal: SVEN_3110, SVEN_3937, SVEN_3938, SVEN_3939, SVEN_6937, SVEN_6938, SVEN_7301
Mixed, incl. AhpD-like, and Transcription regulators MarR/SlyA-like: SVEN_4156, SVEN_4157, SVEN_4158, SVEN_5079, SVEN_5080
Mixed, incl. Endomembrane system, and MmyB-like transcription regulator ligand binding: SVEN_0181, SVEN_0283, SVEN_0284, SVEN_2289, SVEN_3781, SVEN_3782, SVEN_3783, SVEN_4169, SVEN_4590, SVEN_4607, SVEN_5035, SVEN_5070, SVEN_5071, SVEN_6485, SVEN_6487, SVEN_7369, SVEN_7439, SVEN_7441
Mixed, incl. MmyB-like transcription regulator ligand binding, and Thioredoxin: SVEN_0181, SVEN_2289, SVEN_3781, SVEN_3782, SVEN_3783, SVEN_4590, SVEN_4607, SVEN_5035, SVEN_5070, SVEN_5071, SVEN_7369
MmyB-like transcription regulator ligand binding, and DNA-binding HTH domain, TetR-type, conserved site: SVEN_0181, SVEN_2289, SVEN_4590, SVEN_4607, SVEN_7369
Mixed, incl. Endomembrane system, and Hexapeptide repeat: SVEN_0283, SVEN_0284, SVEN_4169, SVEN_6485, SVEN_6487, SVEN_7439, SVEN_7441
Mostly uncharacterized, incl. MerR transcriptional regulator, and Phytase-like domain: SVEN_0101, SVEN_0249, SVEN_0250, SVEN_0251, SVEN_1324, SVEN_3354, SVEN_3535, SVEN_4172, Lead-3, SVEN_4174, SVEN_4175, SVEN_4177, SVEN_4724, SVEN_5313, jadR*, SVEN_6181, SVEN_6182, SVEN_6183, SVEN_6381, SVEN_6382, SVEN_6561, SVEN_6613, SVEN_6614, SVEN_6615, SVEN_6616, SVEN_7405
Mostly uncharacterized, incl. Phytase-like domain, and Erythromycin esterase: SVEN_0101, SVEN_0249, SVEN_0250, SVEN_0251, SVEN_3535, SVEN_4177, SVEN_6561, SVEN_6613, SVEN_6614, SVEN_6615, SVEN_7405
Mixed, incl. Erythromycin esterase, and Transcription regulator PadR, N-terminal: SVEN_0249, SVEN_0250, SVEN_0251, SVEN_6613, SVEN_6614, SVEN_6615
Mixed, incl. Phytase-like domain, and Six-bladed beta-propeller, TolB-like: SVEN_0101, SVEN_3535, SVEN_4177, SVEN_6561, SVEN_7405
Mostly uncharacterized, incl. Steroid delta5-4-isomerase, and Domain of unknown function DUF4253: SVEN_3354, SVEN_4172, Lead-3, SVEN_4174, SVEN_4175, jadR*, SVEN_6181, SVEN_6182, SVEN_6183, SVEN_6381, SVEN_6382
Mixed, incl. Steroid delta5-4-isomerase, and P-type ATPase, subfamily IB: SVEN_3354, SVEN_4172, Lead-3, SVEN_4174, SVEN_4175, jadR*
Mixed, incl. Domain of unknown function DUF4253, and Methyltransferase domain: SVEN_6181, SVEN_6182, SVEN_6183, SVEN_6381, SVEN_6382
